Glycine, serine and threonine metabolism in Nocardia thailandica NBRC 100428
Subsystem of EMBL GEMs Nocardia thailandica NBRC 100428, a genome-scale metabolic model of Nocardia thailandica NBRC 100428. It holds 3 reactions and 3 genes.
The model file names no subsystems; reactions are grouped by the subsystem or pathway that their identifiers have in BiGG, VMH, KEGG or MetaCyc, so a group may be only a fragment of its pathway.

- Betaine aldehyde + H2O + NAD+ -> Glycine betaine + 2 H+ + NADH in the cytosol. Betaine-aldehyde dehydrogenase (EC 1.2.1.8), encoded by WP_083884815.1.
- Hydrogen sulfide + L-Serine -> L-Cysteine + H2O in the cytosol. L-cysteine (EC 4.2.1.22), encoded by WP_043657357.1.
- Glycine + H+ + Lipoylprotein -> CO2 + S Aminomethyldihydrolipoylprotein in the cytosol. Glycine-cleavage complex (EC 1.4.4.2), encoded by WP_043651184.1.

Genes: WP_083884815.1, WP_043657357.1, WP_043651184.1